Organism: Photorhabdus stackebrandtii. Proteins placed by automatic annotation (unreviewed entries).

Sub-pathway: CMP-3-deoxy-D-manno-octulosonate from 3-deoxy-D-manno-octulosonate and CTP
Step 1 of 1: 3-deoxy-manno-octulosonate cytidylyltransferase (EC 2.7.7.38). Genes: kdsB (C5470_01830, A0A7X5QJ21)
  3-deoxy-alpha-D-manno-oct-2-ulosonate + CTP = CMP-3-deoxy-beta-D-manno-octulosonate + diphosphate [RHEA:23448]

Pathway: CMP-3-deoxy-D-manno-octulosonate biosynthesis (nucleotide-sugar biosynthesis) in Photorhabdus stackebrandtii.
